Protein translocation > mitochondrion > outer mitochondrion membrane TOM translocation system > component Tom5
Oryza sativa ssp. japonica, MapMan bin assignment (PLAZA 5.0)

Identifier: 23.2.1.1
Parent bin: Protein translocation > mitochondrion > outer mitochondrion membrane TOM translocation system

Genes assigned to this bin (2):
- LOC112938312 (mitochondrial import receptor subunit TOM5 homolog)
- LOC9271278 (mitochondrial import receptor subunit TOM5 homolog)
